A KEGG organism pathway
Organism: Dietzia psychralcaliphila (Prokaryotes > Bacteria > Actinomycetota > Dietzia)
Projected from a reference pathway through KEGG orthologs, so not all of it need apply to this organism.

## Reactions
  Phosphatidate => CDP-diacylglycerol. CTP + Phosphatidate <=> Diphosphate + CDP-diacylglycerol (R01799, EC 2.7.7.41). Catalysed by phosphatidate cytidylyltransferase: A6048_09290.
  1,2-Diacyl-sn-glycerol => Phosphatidate. ATP + 1,2-Diacyl-sn-glycerol <=> ADP + Phosphatidate (R02240, EC 2.7.1.107). Catalysed by diacylglycerol kinase (ATP): A6048_16295.
  sn-Glycero-3-phosphocholine => sn-Glycerol 3-phosphate + Choline. sn-Glycero-3-phosphocholine + H2O <=> Choline + sn-Glycerol 3-phosphate (R01030, EC 3.1.4.46). Catalysed by glycerophosphoryl diester phosphodiesterase: A6048_01350, A6048_01985.
  sn-Glycerol 3-phosphate <=> Glycerone phosphate. sn-Glycerol 3-phosphate + NAD+ <=> Glycerone phosphate + NADH + H+ (R00842, EC 1.1.1.94). Catalysed by glycerol-3-phosphate dehydrogenase (NAD(P)+): A6048_09525.
  1-Acyl-sn-glycerol 3-phosphate => Phosphatidate. Phosphatidate + CoA <=> 1-Acyl-sn-glycerol 3-phosphate + Acyl-CoA (R02241, EC 2.3.1.51). Catalysed by 1-acyl-sn-glycerol-3-phosphate acyltransferase: A6048_06270.
  sn-Glycerol 3-phosphate <=> Glycerone phosphate. sn-Glycerol 3-phosphate + NADP+ <=> Glycerone phosphate + NADPH + H+ (R00844, EC 1.1.1.94). Catalysed by glycerol-3-phosphate dehydrogenase (NAD(P)+): A6048_09525.
  sn-Glycerol 3-phosphate <=> Glycerone phosphate. sn-Glycerol 3-phosphate + FAD <=> Glycerone phosphate + FADH2 (R00848, EC 1.1.5.3). Catalysed by glycerol-3-phosphate dehydrogenase: A6048_04535, A6048_16310.
  Ethanolamine <=> Acetaldehyde. Ethanolamine <=> Acetaldehyde + Ammonia (R00749, EC 4.3.1.7). Catalysed by ethanolamine ammonia-lyase large subunit: A6048_16950; ethanolamine ammonia-lyase small subunit: A6048_16945.
  sn-Glycero-3-phosphoethanolamine => Ethanolamine + sn-Glycerol 3-phosphate. sn-Glycero-3-phosphoethanolamine + H2O <=> Ethanolamine + sn-Glycerol 3-phosphate (R01470, EC 3.1.4.46). Catalysed by glycerophosphoryl diester phosphodiesterase: A6048_01350, A6048_01985.
  CDP-diacylglycerol => Phosphatidylglycerophosphate. CDP-diacylglycerol + sn-Glycerol 3-phosphate <=> CMP + Phosphatidylglycerophosphate (R01801, EC 2.7.8.5). Catalysed by CDP-diacylglycerol---glycerol-3-phosphate 3-phosphatidyltransferase: A6048_09085.
  CDP-diacylglycerol + Phosphatidylglycerol => Cardiolipin. Phosphatidylglycerol + CDP-diacylglycerol <=> Cardiolipin + CMP (R02030, EC 2.7.8.41). Catalysed by cardiolipin synthase (CMP-forming): A6048_07315.
  Phosphatidylglycerol => Cardiolipin. 2 Phosphatidylglycerol <=> Cardiolipin + Glycerol (R07390, EC 2.7.8.-). Catalysed by cardiolipin synthase A/B: A6048_01265.

The pathway described above: Glycerophospholipid metabolism - Dietzia psychralcaliphila
KEGG pathway dpc00564
Class: Metabolism > Lipid metabolism
